# Other types of O-glycan biosynthesis - Rhodococcus erythropolis CCM2595
KEGG pathway rey00514
Organism: Rhodococcus erythropolis CCM2595 (Prokaryotes > Bacteria > Actinomycetota > Rhodococcus)
The steps and any description are KEGG's general ones. This genome's genes are matched to them by orthology.
Class: Metabolism > Glycan biosynthesis and metabolism

Reactions
- Dolichyl phosphate D-mannose + [Protein]-L-serine <=> Dolichyl phosphate + G13027 (R07620, EC 2.4.1.109). Catalysed by dolichyl-phosphate-mannose-protein mannosyltransferase: O5Y_20495.
